Tryptophan metabolism - Staphylococcus simulans
KEGG pathway ssif00380
Organism: Staphylococcus simulans (Prokaryotes > Bacteria > Bacilli > Staphylococcus)
Genes are placed on KEGG's reference pathway by orthology. The organism may not use every step.
Class: Metabolism > Amino acid metabolism

## Reactions
  3-Hydroxyanthranilate => Cinnavalininate. 2 3-Hydroxyanthranilate + 4 Oxygen <=> Cinnavalininate + 2 Superoxide + 2 Hydrogen peroxide + 2 H+ (R02670, EC 1.11.1.6). Catalysed by catalase: AL483_10650, AL483_11410.
  Indole-3-acetaldehyde => Indole-3-acetate. Indole-3-acetaldehyde + NAD+ + H2O <=> Indole-3-acetate + NADH + H+ (R02678, EC 1.2.1.3). Catalysed by aldehyde dehydrogenase (NAD+): AL483_01750, AL483_11865.
  2-Oxoadipate => Glutaryl-CoA. 2-Oxoadipate + CoA + NAD+ <=> Glutaryl-CoA + CO2 + NADH + H+ (R01933, EC 1.2.1.-). Catalysed by dihydrolipoyl dehydrogenase: lpdA (AL483_04235), lpdA (AL483_06345), lpdA (AL483_11235); 2-oxoglutarate dehydrogenase E2 component (dihydrolipoamide succinyltransferase): sucB (AL483_04650).
  Acetoacetyl-CoA => Acetyl-CoA. 2 Acetyl-CoA <=> CoA + Acetoacetyl-CoA (R00238, EC 2.3.1.9). Catalysed by acetyl-CoA C-acetyltransferase: AL483_00400, AL483_11940.
  5-Hydroxyindoleacetaldehyde => 5-Hydroxyindoleacetate. 5-Hydroxyindoleacetaldehyde + NAD+ + H2O <=> 5-Hydroxyindoleacetate + H+ + NADH (R04903, EC 1.2.1.3). Catalysed by aldehyde dehydrogenase (NAD+): AL483_01750, AL483_11865.
